Pathway: Styrene degradation - Mycolicibacterium mucogenicum
KEGG pathway mmuc00643
Organism: Mycolicibacterium mucogenicum (Prokaryotes > Bacteria > Actinomycetota > Mycolicibacterium)
The steps and any description are KEGG's general ones. This genome's genes are matched to them by orthology.
Only part of this genome's gene assignments is listed here.
Class: Metabolism > Xenobiotics biodegradation and metabolism

[Reactions]
Homogentisate => 4-Maleylacetoacetate. Homogentisate + Oxygen <=> 4-Maleylacetoacetate (R02519, EC 1.13.11.5). Catalysed by homogentisate 1,2-dioxygenase: C1S78_014855.
4-Fumarylacetoacetate => Fumarate + Acetoacetate. Acetoacetate + Fumarate <=> 4-Fumarylacetoacetate + H2O (R01364, EC 3.7.1.2). Catalysed by fumarylacetoacetase: fahA (C1S78_014860).
Acrylamide => Acrylic acid. Acrylic acid + Ammonia <=> Acrylamide + H2O (R05551, EC 3.5.1.4). Catalysed by amidase: C1S78_015265.
Phenylacetaldehyde => Phenylacetic acid. Phenylacetaldehyde + NAD+ + H2O <=> Phenylacetic acid + NADH + H+ (R02536, EC 1.2.1.39). Catalysed by phenylacetaldehyde dehydrogenase: C1S78_019565, C1S78_028640.
2-Phenylacetamide => Phenylacetic acid. 2-Phenylacetamide + H2O <=> Phenylacetic acid + Ammonia (R02540, EC 3.5.1.4). Catalysed by amidase: C1S78_015265.
